Biosynthesis of various plant secondary metabolites - Halogeometricum borinquense
KEGG pathway hbo00999
Organism: Halogeometricum borinquense (Prokaryotes > Archaea > Methanobacteriota > Halogeometricum)
Genes are placed on KEGG's reference pathway by orthology. The organism may not use every step.
Class: Metabolism > Biosynthesis of other secondary metabolites

## Reactions
* L-Methionine => S-Adenosyl-L-methionine. Orthophosphate + Diphosphate + S-Adenosyl-L-methionine <=> ATP + L-Methionine + H2O (R00177, EC 2.5.1.6). Catalysed by S-adenosylmethionine synthetase: Hbor_15700.
* cis-beta-D-Glucosyl-2-hydroxycinnamate => cis-2-Hydroxycinnamate. cis-beta-D-Glucosyl-2-hydroxycinnamate + H2O <=> cis-2-Hydroxycinnamate + D-Glucose (R04998, EC 3.2.1.21). Catalysed by beta-glucosidase: Hbor_33610.
* 3-Dehydroshikimate => 3,5-Dehydroshikimate. 3-Dehydroshikimate + NADP+ <=> 3,5-Dehydroshikimate + NADPH + H+ (R12885, EC 1.1.1.25). Catalysed by shikimate dehydrogenase: Hbor_25040.
